Organism: Caenorhabditis elegans

Inferred computationally, by protein orthology, from the curated human pathway; names of forms and residue numbers follow that pathway's proteins.

Steps, following the curated links (steps without a link are placed after those that make their inputs):

1. Dehydroascorbate transport across the plasma membrane
Equation: DHA [extracellular region] => DHA [cytosol]
Enzyme or catalyst: GLUT1,3 [plasma membrane], dehydroascorbic acid transmembrane transporter activity
Where:
  DHA = L-dehydroascorbate
  GLUT1,3 = any of SLC2A1 (fdgt-1), Homologues of SLC2A3
  Homologues of SLC2A3 = any of fdgt-2, SLC2A3 (C35A11.4), SLC2A3 (R09B5.11), SLC2A3 (fdgt-1), SLC2A3 (Y37A1A.3), SLC2A3 (C03B1.7), SLC2A3 (F13B12.2), SLC2A3 (F53H8.3), SLC2A3 (K09C4.5), SLC2A3 (K09C4.4), SLC2A3 (K09C4.1), slcf-2, SLC2A3 (ZK829.9), SLC2A3 (F11D5.7), SLC2A3 (C03B1.13), SLC2A3 (F48E3.2), SLC2A3 (F11D5.5), SLC2A3 (Y61A9LA.1), SLC2A3 (Y39B6A.41), SLC2A3 (Y39E4B.5), SLC2A3 (K08H10.6), SLC2A3 (K08F9.1)
References, PMID: 9228080, 10862609
Next: step 2

2. GSTO dimers reduce DeHA to AscH-
Equation: DHA + 2 GSH => GSSG + AscH-
Location: cytosol
Enzyme or catalyst: GSTO dimers, glutathione dehydrogenase (ascorbate) activity (EC 1.8.5.1)
Where:
  GSH = glutathionate(1-)
  GSSG = glutathione disulfide(2-)
  AscH- = L-ascorbate
  GSTO dimers = any of GSTO2 dimer, GSTO1 dimer
  GSTO2 dimer = complex of 2 Homologues of GSTO2
  Homologues of GSTO2 = any of GSTO2 (C02D5.4), gsto-3, gst-44, GSTO2 (gsto-2), GSTO2 (gsto-1)
  GSTO1 dimer = complex of 2 GSTO1 (gsto-1)
References, PMID: 16399380, 15970797, 10783391
Leads on, in another pathway, to: glutathione disulfide + NADPH + H(+) => 2 glutathione + NADP(+)

3. CYB5A:heme reduces Asc.- to AscH-
Equation: CYB5A:heme [mitochondrial outer membrane] + Asc.- [cytosol] => CYB5A:ferriheme [mitochondrial outer membrane] + AscH- [cytosol]
Enzyme or catalyst: CYB5A:heme [mitochondrial outer membrane], alcohol dehydrogenase (NADP+) activity (EC 1.1.1.2)
Where:
  CYB5A:heme = complex of cytb-5.1, heme
  heme = ferroheme b(2-)
  Asc.- = monodehydro-L-ascorbate(1-)
  CYB5A:ferriheme = complex of FeHM, cytb-5.1
  FeHM = ferriheme b
References, PMID: 7668255, 17222174
Next: step 4

4. CYB5R3:FAD reduces CYB5A:ferriheme to CYB5A:heme
Equation: NADH [cytosol] + H+ [cytosol] + CYB5A:ferriheme [mitochondrial outer membrane] => CYB5A:heme [mitochondrial outer membrane] + NAD [cytosol]
Enzyme or catalyst: CYB5R3:FAD [mitochondrial outer membrane], cytochrome-b5 reductase activity, acting on NAD(P)H (EC 1.6.2.2)
Where:
  CYB5R3:FAD = complex of MyrG-CYB5R3(2-301) (hpo-19), FAD(3-)
  MyrG-CYB5R3(2-301) (hpo-19): with N-myristoylglycine at 2
References, PMID: 7668255, 8513896
Next: step 3

5. Ascorbate transport across the plasma membrane
Equation: AscH- [extracellular region] + 2 Na+ [extracellular region] => 2 Na+ [cytosol] + AscH- [cytosol]
Enzyme or catalyst: SLC23A1,2 [plasma membrane], L-ascorbic acid transmembrane transporter activity
Where:
  SLC23A1,2 = any of Homologues of SLC23A1, Homologues of SLC23A2
  Homologues of SLC23A1 = any of SLC23A1 (Y59E9AL.4), SLC23A1 (T07G12.4), svct-1, SLC23A1 (T07G12.2), SLC23A1 (C51E3.6), SLC23A1 (R11E3.2)
  Homologues of SLC23A2 = any of SLC23A2 (Y59E9AL.4), SLC23A2 (T07G12.4), svct-1, SLC23A2 (T07G12.2), SLC23A2 (C51E3.6), SLC23A2 (R11E3.2)
References, PMID: 10556521, 10471399, 11396616, 10556483

Participating genes (35): C02D5.4, C03B1.13, C03B1.7, C35A11.4, C51E3.6, F11D5.5, F11D5.7, F13B12.2, F48E3.2, F53H8.3, K08F9.1, K08H10.6, K09C4.1, K09C4.4, K09C4.5, R09B5.11, R11E3.2, T07G12.2, T07G12.4, Y37A1A.3, Y39B6A.41, Y39E4B.5, Y59E9AL.4, Y61A9LA.1, ZK829.9, cytb-5.1, fdgt-1, fdgt-2, gst-44, gsto-1, gsto-2, gsto-3, hpo-19, slcf-2, svct-1

Name of the pathway: Vitamin C (ascorbate) metabolism
Reactome R-CEL-196836; GO: L-ascorbic acid metabolic process (GO:0019852)

Part of: Metabolism of water-soluble vitamins and cofactors

References, PMID: 17222174